Organism: Leifsonia shinshuensis. Proteins placed by automatic annotation (unreviewed entries).

Sub-pathway: iminoaspartate from L-aspartate (oxidase route)
Step 1 of 1: L-aspartate oxidase (EC 1.4.3.16). Genes: HNR13_001870 (A0A853CUK6)
  L-aspartate + O2 = iminosuccinate + H2O2 [RHEA:25876]

Sub-pathway: nicotinate D-ribonucleotide from nicotinate
Step 1 of 1: nicotinate phosphoribosyltransferase (EC 6.3.4.21). Genes: HNR13_002843 (A0A853CU40)
  5-phospho-alpha-D-ribose 1-diphosphate + nicotinate + ATP + H2O = nicotinate beta-D-ribonucleotide + ADP + phosphate + diphosphate [RHEA:36163]

Sub-pathway: quinolinate from L-kynurenine
Step 2 of 3: kynureninase (EC 3.7.1.3). Genes: HNR13_000724 (A0A853CP51)
  L-kynurenine + H2O = anthranilate + L-alanine + H(+) [RHEA:16813]
  3-hydroxy-L-kynurenine + H2O = 3-hydroxyanthranilate + L-alanine + H(+) [RHEA:25143]

Sub-pathway: quinolinate from iminoaspartate
Step 1 of 1: quinolinate synthase (EC 2.5.1.72). Genes: nadA (HNR13_001871, A0A853CWN9)
  iminosuccinate + dihydroxyacetone phosphate = quinolinate + phosphate + 2 H2O + H(+) [RHEA:25888]

Sub-pathway: nicotinate D-ribonucleotide from quinolinate
Step 1 of 1: nicotinate-nucleotide diphosphorylase (carboxylating) (EC 2.4.2.19). Genes: HNR13_001869 (A0A853CTB4)
  nicotinate beta-D-ribonucleotide + CO2 + diphosphate = quinolinate + 5-phospho-alpha-D-ribose 1-diphosphate + 2 H(+) [RHEA:12733]

Sub-pathway: deamido-NAD(+) from nicotinate D-ribonucleotide
Step 1 of 1: nicotinate-nucleotide adenylyltransferase (EC 2.7.7.18). Genes: nadD (HNR13_002495, A0A853CUW4)
  nicotinate beta-D-ribonucleotide + ATP + H(+) = deamido-NAD(+) + diphosphate [RHEA:22860]

Sub-pathway: NAD(+) from deamido-NAD(+) (ammonia route)
Step 1 of 1: NAD(+) synthase (EC 6.3.1.5). Genes: nadE (HNR13_002555, A0A853CV28)
  deamido-NAD(+) + NH4(+) + ATP = AMP + diphosphate + NAD(+) + H(+) [RHEA:21188]

Pathway: NAD(+) biosynthesis (cofactor biosynthesis) in Leifsonia shinshuensis.
